Putative Transporters in Lampropedia hyalina DSM 16112
Subsystem of EMBL GEMs Lampropedia hyalina DSM 16112, a genome-scale metabolic model of Lampropedia hyalina DSM 16112. It holds 3 reactions and 1 gene.
The model file names no subsystems; reactions are grouped by the subsystem or pathway that their identifiers have in BiGG, VMH, KEGG or MetaCyc, so a group may be only a fragment of its pathway.

- 3-hydroxycinnamic acid [extracellular space] + H+ [extracellular space] <=> 3-hydroxycinnamic acid [cytosol] + H+ [cytosol]. 3-hydroxycinnamic acid transport via proton symport, reversible, encoded by WP_073355751.1.
- 3-(3-hydroxy-phenyl)propionate [extracellular space] + H+ [extracellular space] <=> 3-(3-hydroxy-phenyl)propionate [cytosol] + H+ [cytosol]. 3-(3-hydroxyphenyl)propionate transport via proton symport, reversible, encoded by WP_073355751.1.
- H+ [extracellular space] + Phenylpropanoate [extracellular space] <=> H+ [cytosol] + Phenylpropanoate [cytosol]. 3-phenylpropionate transport via proton symport, reversible, no gene assigned.